Organism: Flagellimonas maritima. Proteins placed by automatic annotation (unreviewed entries).

Member: beta-ketoacyl-[acyl-carrier-protein] synthase III (EC 2.3.1.180). Genes: fabH (HME9304_01455, A0A2Z4LS97), fabH (HME9304_02515, A0A2Z4LUI8)
  malonyl-[ACP] + acetyl-CoA + H(+) = 3-oxobutanoyl-[ACP] + CO2 + CoA [RHEA:12080]
Member: 3-oxoacyl-[acyl-carrier-protein] reductase (EC 1.1.1.100). Genes: HME9304_03070 (A0A2Z4LXE4)
  a (3R)-hydroxyacyl-[ACP] + NADP(+) = a 3-oxoacyl-[ACP] + NADPH + H(+) [RHEA:17397]
Member: beta-ketoacyl-[acyl-carrier-protein] synthase I (EC 2.3.1.41); beta-ketoacyl-[acyl-carrier-protein] synthase II (EC 2.3.1.179). Genes: HME9304_01349 (A0A2Z4LRL4)
  a fatty acyl-[ACP] + malonyl-[ACP] + H(+) = a 3-oxoacyl-[ACP] + holo-[ACP] + CO2 [RHEA:22836]
  (9Z)-hexadecenoyl-[ACP] + malonyl-[ACP] + H(+) = 3-oxo-(11Z)-octadecenoyl-[ACP] + holo-[ACP] + CO2 [RHEA:55040]
Other members. Genes: HME9304_01454 (A0A2Z4LRJ5), acpP (HME9304_01350, A0A2Z4LRM6), acpP (HME9304_03188, A0A2Z4LWR8)

Pathway: fatty acid biosynthesis (lipid metabolism) in Flagellimonas maritima.
